Organism: Varunaivibrio sulfuroxidans. Proteins placed by automatic annotation (unreviewed entries).

Sub-pathway: thiamine phosphate from 4-amino-2-methyl-5-diphosphomethylpyrimidine and 4-methyl-5-(2-phosphoethyl)-thiazole
Step 1 of 1: thiamine phosphate synthase (EC 2.5.1.3). Genes: thiE (EDD55_104230, A0A4R3JBW2)
  2-(2-carboxy-4-methylthiazol-5-yl)ethyl phosphate + 4-amino-2-methyl-5-(diphosphooxymethyl)pyrimidine + 2 H(+) = thiamine phosphate + CO2 + diphosphate [RHEA:47848]
  4-methyl-5-(2-phosphooxyethyl)-thiazole + 4-amino-2-methyl-5-(diphosphooxymethyl)pyrimidine + H(+) = thiamine phosphate + diphosphate [RHEA:22328]
  2-[(2R,5Z)-2-carboxy-4-methylthiazol-5(2H)-ylidene]ethyl phosphate + 4-amino-2-methyl-5-(diphosphooxymethyl)pyrimidine + 2 H(+) = thiamine phosphate + CO2 + diphosphate [RHEA:47844]

Sub-pathway: thiamine diphosphate from thiamine phosphate
Step 1 of 1: thiamine-phosphate kinase (EC 2.7.4.16). Genes: thiL (EDD55_102307, A0A4R3JFK0)
  thiamine phosphate + ATP = thiamine diphosphate + ADP [RHEA:15913]

Not placed at a step:
Member: phosphomethylpyrimidine synthase (EC 4.1.99.17). Genes: thiC (EDD55_10451, A0A4R3JB92)
  5-amino-1-(5-phospho-beta-D-ribosyl)imidazole + S-adenosyl-L-methionine = 4-amino-2-methyl-5-(phosphooxymethyl)pyrimidine + CO + 5'-deoxyadenosine + formate + L-methionine + 3 H(+) [RHEA:24840]
Member: thiazole synthase (EC 2.8.1.10). Genes: thiG (EDD55_10843, A0A4R3J788)
  [ThiS sulfur-carrier protein]-C-terminal-Gly-aminoethanethioate + 2-iminoacetate + 1-deoxy-D-xylulose 5-phosphate = [ThiS sulfur-carrier protein]-C-terminal Gly-Gly + 2-[(2R,5Z)-2-carboxy-4-methylthiazol-5(2H)-ylidene]ethyl phosphate + 2 H2O + H(+) [RHEA:26297]
Other members. Genes: EDD55_104253 (A0A4R3JAX4)

Pathway: thiamine diphosphate biosynthesis (cofactor biosynthesis) in Varunaivibrio sulfuroxidans.
